Organism: Flavobacterium reichenbachii. Proteins placed by automatic annotation (unreviewed entries).

Sub-pathway: L-leucine from 3-methyl-2-oxobutanoate
Step 2 of 4: 3-isopropylmalate dehydratase (EC 4.2.1.33). Genes: leuC (IW19_17390, A0A085ZRV6), IW19_17400 (A0A085ZRV8)
  (2R,3S)-3-isopropylmalate = (2S)-2-isopropylmalate [RHEA:32287]
Step 3 of 4: 3-isopropylmalate dehydrogenase (EC 1.1.1.85). Genes: leuB (IW19_03115, A0A085ZJG6), leuB (IW19_17410, A0A085ZRW0)
  (2R,3S)-3-isopropylmalate + NAD(+) = 4-methyl-2-oxopentanoate + CO2 + NADH [RHEA:32271]
Step 4 of 4: branched-chain-amino-acid transaminase (EC 2.6.1.42). Genes: IW19_07510 (A0A085ZLR9)
  L-isoleucine + 2-oxoglutarate = (S)-3-methyl-2-oxopentanoate + L-glutamate [RHEA:24801]
  L-leucine + 2-oxoglutarate = 4-methyl-2-oxopentanoate + L-glutamate [RHEA:18321]
  L-valine + 2-oxoglutarate = 3-methyl-2-oxobutanoate + L-glutamate [RHEA:24813]

Pathway: L-leucine biosynthesis (amino-acid biosynthesis) in Flavobacterium reichenbachii.
